# Toluene degradation - Pseudomonas alloputida
KEGG pathway pald00623
Organism: Pseudomonas alloputida (Prokaryotes > Bacteria > other Gammaproteobacteria > Pseudomonas)
Genes are placed on KEGG's reference pathway by orthology. The organism may not use every step.
Class: Metabolism > Xenobiotics biodegradation and metabolism

## Reactions
  4-Cresol => 4-Hydroxybenzaldehyde. 4-Cresol + 4 Oxidized azurin + H2O <=> 4-Hydroxybenzaldehyde + 4 Reduced azurin + 4 H+ (R02675, EC 1.17.9.1). Catalysed by 4-cresol dehydrogenase (hydroxylating) flavoprotein subunit: LU682_010450; 4-cresol dehydrogenase (hydroxylating) cytochrome subunit: LU682_010460.
  4-Hydroxybenzaldehyde => 4-Hydroxybenzoate. 4-Hydroxybenzaldehyde + NADP+ + H2O <=> 4-Hydroxybenzoate + NADPH + H+ (R01294, EC 1.2.1.96). Catalysed by 4-hydroxybenzaldehyde dehydrogenase (NADP+): LU682_010465.
  4-Methylcatechol => 3-Methyl-cis,cis-hexadienedioate. 4-Methylcatechol + Oxygen <=> 3-Methyl-cis,cis-hexadienedioate (R05299, EC 1.13.11.1). Catalysed by catechol 1,2-dioxygenase: catA (LU682_011625), catA (LU682_014695).
  3-Methyl-cis,cis-hexadienedioate => 4-Methylmuconolactone. 4-Methylmuconolactone <=> 3-Methyl-cis,cis-hexadienedioate (R05300, EC 5.5.1.1). Catalysed by muconate cycloisomerase: LU682_011615.
  3-Methyl-cis,cis-hexadienedioate <=> 3-Methylmuconolactone (R09229, EC 5.5.1.1). Catalysed by muconate cycloisomerase: LU682_011615.
  2,4-Dimethylphenol => 4-Hydroxy-3-methylbenzaldehyde. 2,4-Dimethylphenol + 4 Oxidized azurin + H2O <=> 4-Hydroxy-3-methylbenzaldehyde + 4 Reduced azurin + 4 H+ (R11194, EC 1.17.9.1). Catalysed by 4-cresol dehydrogenase (hydroxylating) flavoprotein subunit: LU682_010450; 4-cresol dehydrogenase (hydroxylating) cytochrome subunit: LU682_010460.
  4-Hydroxy-3-methylbenzaldehyde => 4-Hydroxy-3-methylbenzoate. 4-Hydroxy-3-methylbenzaldehyde + NADP+ + H2O <=> 4-Hydroxy-3-methylbenzoate + NADPH + H+ (R11195, EC 1.2.1.96). Catalysed by 4-hydroxybenzaldehyde dehydrogenase (NADP+): LU682_010465.
